Carbohydrates and related molecules in Leptospira meyeri serovar Hardjo str Went 5
Subsystem of EMBL GEMs Leptospira meyeri serovar Hardjo str Went 5, a genome-scale metabolic model of Leptospira meyeri serovar Hardjo str Went 5. It holds 5 reactions and 4 genes.
The model file names no subsystems; reactions are grouped by the subsystem or pathway that their identifiers have in BiGG, VMH, KEGG or MetaCyc, so a group may be only a fragment of its pathway.

- H2O + NAD+ + Propanal -> 2 H+ + NADH + Propionate (n-C3:0) in the cytosol. Aldehyde dehydrogenase  propanal  NAD, encoded by CLV96_RS13560 or CLV96_RS18500.
- H2O + NAD+ + Aminoacetaldehyde -> Glycine + H+ + NADH in the cytosol. Aldehyde dehydrogenase  aminoacetaldehyde  NAD, encoded by CLV96_RS13560 or CLV96_RS18500.
- H2O + NAD+ + Hexanal -> 2 H+ + Hexanoate (n-C6:0) + NADH in the cytosol. Aldehyde dehydrogenase  hexanal  NAD (EC 1.2.1.3, 1.2.1.36, 1.2.1.48), encoded by CLV96_RS13560 or CLV96_RS18500.
- L-Arabinose + H+ + NADPH <-> NADP+ + L Arabinitol in the cytosol. Arabinose reductase (EC 1.1.1.2, 1.1.1.21), encoded by CLV96_RS17080.
- 2 H2O + Dextrin -> 2 D-Glucose in the cytosol. Maltodextrin glucosidase  dextrin, encoded by CLV96_RS11465.

Genes: CLV96_RS13560, CLV96_RS18500, CLV96_RS17080, CLV96_RS11465